Pyrimidine synthesis in Bacillus cereus Rock3 28
Subsystem of AGORA2 Bacillus cereus Rock3 28, a genome-scale metabolic model of Bacillus cereus Rock3 28, version 2.01. It holds 23 reactions and 19 genes.

1. Carbamoyl-Phosphate Synthase (Glutamine-Hydrolysing), EC 6.3.5.5
   2 ATP + L-glutamine + H2O + Bicarbonate → 2 ADP + Carbamoyl phosphate + L-glutamate + 2 H+ + phosphate  (cytosol)
   Genes: Bacillus_cereus_Rock3_28__.RAST.CDS.3724 and Bacillus_cereus_Rock3_28__.RAST.CDS.3723

2. aspartate carbamoyltransferase, EC 2.1.3.2
   L-aspartate + Carbamoyl phosphate → N-Carbamoyl-L-aspartate + H+ + phosphate  (cytosol)
   Genes: Bacillus_cereus_Rock3_28__.RAST.CDS.3721

3. Dihydroorotase, EC 3.5.2.3
   (S)-dihydroorotate + H2O ⇌ N-Carbamoyl-L-aspartate + H+  (cytosol)
   Genes: Bacillus_cereus_Rock3_28__.RAST.CDS.3722

4. CTP Synthase (Glutamine), EC 6.3.4.2
   ATP + L-glutamine + H2O + UTP → ADP + CTP + L-glutamate + 2 H+ + phosphate  (cytosol)
   Genes: Bacillus_cereus_Rock3_28__.RAST.CDS.5228

5. dihydoorotic acid dehydrogenase (quinone8), EC 1.3.5.2
   (S)-dihydroorotate + Ubiquinone-8 → Orotate + Ubiquinol-8  (cytosol)
   Genes: Bacillus_cereus_Rock3_28__.RAST.CDS.3725 and Bacillus_cereus_Rock3_28__.RAST.CDS.3726

6. Orotidine-5-phosphate pyrophosphate phosphoribosyltransferase, EC 2.4.2.10
   Orotate + 5-Phospho-alpha-D-ribose 1-diphosphate → Orotidine 5-phosphate + Diphosphate  (cytosol)
   Genes: Bacillus_cereus_Rock3_28__.RAST.CDS.3728

7. Orotidine-5-Phosphate Decarboxylase, EC 4.1.1.23
   H+ + Orotidine 5-phosphate → CO2 + UMP  (cytosol)
   Genes: Bacillus_cereus_Rock3_28__.RAST.CDS.3727

8. dihydroorotic acid (menaquinone-8), EC 1.3.5.2
   (S)-dihydroorotate + Menaquinone 8 → Menaquinol 8 + Orotate  (cytosol)
   Genes: Bacillus_cereus_Rock3_28__.RAST.CDS.3725 and Bacillus_cereus_Rock3_28__.RAST.CDS.3726

9. Uridine Kinase (ATP:Uridine), EC 2.7.1.213, 2.7.1.48
   ATP + Uridine → ADP + H+ + UMP  (cytosol)
   Genes: Bacillus_cereus_Rock3_28__.RAST.CDS.4313 or (Bacillus_cereus_Rock3_28__.RAST.CDS.2874 or Bacillus_cereus_Rock3_28__.RAST.CDS.2944)

10. cytidine kinase (dCTP:Cytidine), EC 2.7.1.48
   Cytidine + dCTP → CMP + dCDP + H+  (cytosol)
   Genes: Bacillus_cereus_Rock3_28__.RAST.CDS.4313

11. cytidine kinase (dUTP:Cytidine), EC 2.7.1.48
   Cytidine + dUTP → CMP + dUDP + H+  (cytosol)
   Genes: Bacillus_cereus_Rock3_28__.RAST.CDS.4313

12. cytidine kinase (dATP:Cytidine), EC 2.7.1.48
   Cytidine + dATP → CMP + dADP + H+  (cytosol)
   Genes: Bacillus_cereus_Rock3_28__.RAST.CDS.4313

13. cytidine kinase (dGTP:Cytidine), EC 2.7.1.48
   Cytidine + dGTP → CMP + dGDP + H+  (cytosol)
   Genes: Bacillus_cereus_Rock3_28__.RAST.CDS.4313

14. cytidine kinase (dTTP:Cytidine), EC 2.7.1.48
   Cytidine + dTTP → CMP + dTDP + H+  (cytosol)
   Genes: Bacillus_cereus_Rock3_28__.RAST.CDS.4313

15. uridine kinase (GTP:Uridine), EC 2.7.1.48
   GTP + Uridine → GDP + H+ + UMP  (cytosol)
   Genes: Bacillus_cereus_Rock3_28__.RAST.CDS.4313 or (Bacillus_cereus_Rock3_28__.RAST.CDS.2944 or Bacillus_cereus_Rock3_28__.RAST.CDS.2874)

16. uridine kinase (ITP:Uridine), EC 2.7.1.48
   ITP(3-) + Uridine → H+ + IDP(3-) + UMP  (cytosol)
   Genes: Bacillus_cereus_Rock3_28__.RAST.CDS.4313 or (Bacillus_cereus_Rock3_28__.RAST.CDS.2874 or Bacillus_cereus_Rock3_28__.RAST.CDS.2944)

17. uridine kinase (UTP:Uridine), EC 2.7.1.48
   Uridine + UTP → H+ + UDP + UMP  (cytosol)
   Genes: Bacillus_cereus_Rock3_28__.RAST.CDS.4313

18. uridine kinase (dCTP:Uridine), EC 2.7.1.48
   dCTP + Uridine → dCDP + H+ + UMP  (cytosol)
   Genes: Bacillus_cereus_Rock3_28__.RAST.CDS.4313

19. uridine kinase (dUTP:Uridine), EC 2.7.1.48
   dUTP + Uridine → dUDP + H+ + UMP  (cytosol)
   Genes: Bacillus_cereus_Rock3_28__.RAST.CDS.4313

20. uridine kinase (dATP:Uridine), EC 2.7.1.48
   dATP + Uridine → dADP + H+ + UMP  (cytosol)
   Genes: Bacillus_cereus_Rock3_28__.RAST.CDS.4313

21. uridine kinase (dGTP:Uridine), EC 2.7.1.48
   dGTP + Uridine → dGDP + H+ + UMP  (cytosol)
   Genes: Bacillus_cereus_Rock3_28__.RAST.CDS.4313

22. uridine kinase (dTTP:Uridine), EC 2.7.1.48
   dTTP + Uridine → dTDP + H+ + UMP  (cytosol)
   Genes: Bacillus_cereus_Rock3_28__.RAST.CDS.4313

23. yUMP synthetase, EC 4.2.1.70
   alpha-D-Ribose 5-phosphate + uracil ⇌ H2O + Pseudouridine 5-phosphate  (cytosol)
   Genes: (Bacillus_cereus_Rock3_28__.RAST.CDS.3625 and (Bacillus_cereus_Rock3_28__.RAST.CDS.424 or Bacillus_cereus_Rock3_28__.RAST.CDS.4605 or Bacillus_cereus_Rock3_28__.RAST.CDS.106)) or (Bacillus_cereus_Rock3_28__.RAST.CDS.1394 and Bacillus_cereus_Rock3_28__.RAST.CDS.3718 and unknown gene and Bacillus_cereus_Rock3_28__.RAST.CDS.4615 and unknown genes